Valine, leucine and isoleucine degradation - Pseudarthrobacter oxydans
KEGG pathway pok00280
Organism: Pseudarthrobacter oxydans (Prokaryotes > Bacteria > Actinomycetota > Pseudarthrobacter)
Genes are placed on KEGG's reference pathway by orthology. The organism may not use every step.
Class: Metabolism > Amino acid metabolism

Leucine degradation, leucine => acetoacetate + acetyl-CoA (module M00036, partly present)
1. L-Leucine <=> 4-Methyl-2-oxopentanoate. L-Leucine + 2-Oxoglutarate <=> 4-Methyl-2-oxopentanoate + L-Glutamate (R01090, EC 2.6.1.42). Catalysed by branched-chain amino acid aminotransferase: SMD14_12275.
2. 4-Methyl-2-oxopentanoate + Enzyme N6-(lipoyl)lysine => [Dihydrolipoyllysine-residue (2-methylpropanoyl)transferase] S-(3-methylbutanoyl)dihydrolipoyllysine. 4-Methyl-2-oxopentanoate + Thiamin diphosphate <=> 3-Methyl-1-hydroxybutyl-ThPP + CO2 (R07601, EC 1.2.4.4). Catalysed by 2-oxoisovalerate dehydrogenase E1 component subunit alpha: pdhA (SMD14_07135), SMD14_15590, pdhA (SMD14_19620); 2-oxoisovalerate dehydrogenase E1 component subunit beta: SMD14_07140, SMD14_15585, SMD14_19615; 2-oxoisovalerate dehydrogenase E1 component: SMD14_08845. Then: 3-Methyl-1-hydroxybutyl-ThPP + Enzyme N6-(lipoyl)lysine <=> [Dihydrolipoyllysine-residue (2-methylpropanoyl)transferase] S-(3-methylbutanoyl)dihydrolipoyllysine + Thiamin diphosphate (R07602, EC 1.2.4.4). Catalysed by 2-oxoisovalerate dehydrogenase E1 component subunit alpha: pdhA, SMD14_15590; 2-oxoisovalerate dehydrogenase E1 component subunit beta: SMD14_07140, SMD14_15585, SMD14_19615; 2-oxoisovalerate dehydrogenase E1 component: SMD14_08845.
3. [Dihydrolipoyllysine-residue (2-methylpropanoyl)transferase] S-(3-methylbutanoyl)dihydrolipoyllysine => 3-Methylbutanoyl-CoA + Enzyme N6-(dihydrolipoyl)lysine. 3-Methylbutanoyl-CoA + Enzyme N6-(dihydrolipoyl)lysine <=> CoA + [Dihydrolipoyllysine-residue (2-methylpropanoyl)transferase] S-(3-methylbutanoyl)dihydrolipoyllysine (R04097, EC 2.3.1.168). Catalysed by 2-oxoisovalerate dehydrogenase E2 component (dihydrolipoyl transacylase): SMD14_07145, SMD14_15580, SMD14_19610.
4. Enzyme N6-(dihydrolipoyl)lysine => Enzyme N6-(lipoyl)lysine. Enzyme N6-(dihydrolipoyl)lysine + NAD+ <=> Enzyme N6-(lipoyl)lysine + NADH + H+ (R07618, EC 1.8.1.4). Catalysed by dihydrolipoyl dehydrogenase: lpdA (SMD14_08225).
5. From the product of step 3: 3-Methylbutanoyl-CoA => 3-Methylcrotonyl-CoA. 3-Methylbutanoyl-CoA + FAD <=> 3-Methylcrotonyl-CoA + FADH2 (R04095, EC 1.3.8.7). Catalysed by acyl-CoA dehydrogenase: SMD14_09315.
6. 3-Methylcrotonyl-CoA => 3-Methylglutaconyl-CoA. ATP + 3-Methylcrotonyl-CoA + HCO3- <=> ADP + Orthophosphate + 3-Methylglutaconyl-CoA (R04138, EC 6.4.1.4). Catalysed by 3-methylcrotonyl-CoA carboxylase alpha subunit: SMD14_07160; 3-methylcrotonyl-CoA carboxylase beta subunit: SMD14_07155.
7. 3-Methylglutaconyl-CoA <=> (S)-3-Hydroxy-3-methylglutaryl-CoA. Reaction R02085. No gene is listed for this step.
8. (S)-3-Hydroxy-3-methylglutaryl-CoA => Acetoacetate. (S)-3-Hydroxy-3-methylglutaryl-CoA <=> Acetyl-CoA + Acetoacetate (R01360, EC 4.1.3.4). Catalysed by hydroxymethylglutaryl-CoA lyase: SMD14_09360.

Further reactions
* Propanoyl-CoA => (S)-Methylmalonyl-CoA. ATP + Propanoyl-CoA + HCO3- <=> ADP + Orthophosphate + (S)-Methylmalonyl-CoA (R01859, EC 6.4.1.3). Catalysed by acetyl-CoA/propionyl-CoA/long-chain acyl-CoA carboxylase, biotin carboxylase, biotin carboxyl carrier protein: SMD14_01090, SMD14_06670; propionyl-CoA/long-chain acyl-CoA carboxylase carboxyl transferase subunit: SMD14_06710; acyl-CoA carboxylase epsilon subunit: SMD14_06705.
* 3-Methyl-2-oxobutanoic acid + Thiamin diphosphate => 2-Methyl-1-hydroxypropyl-ThPP. 3-Methyl-2-oxobutanoic acid + Thiamin diphosphate <=> 2-Methyl-1-hydroxypropyl-ThPP + CO2 (R07599, EC 1.2.4.4). Catalysed by 2-oxoisovalerate dehydrogenase E1 component subunit alpha: pdhA, SMD14_15590; 2-oxoisovalerate dehydrogenase E1 component subunit beta: SMD14_07140, SMD14_15585, SMD14_19615; 2-oxoisovalerate dehydrogenase E1 component: SMD14_08845.
* 2-Methyl-1-hydroxypropyl-ThPP + Enzyme N6-(lipoyl)lysine <=> [Dihydrolipoyllysine-residue (2-methylpropanoyl)transferase] S-(2-methylpropanoyl)dihydrolipoyllysine + Thiamin diphosphate (R07600, EC 1.2.4.4). Catalysed by 2-oxoisovalerate dehydrogenase E1 component subunit alpha: pdhA, SMD14_15590; 2-oxoisovalerate dehydrogenase E1 component subunit beta: SMD14_07140, SMD14_15585, SMD14_19615; 2-oxoisovalerate dehydrogenase E1 component: SMD14_08845.
* (S)-3-Methyl-2-oxopentanoic acid + Thiamin diphosphate => 2-Methyl-1-hydroxybutyl-ThPP. (S)-3-Methyl-2-oxopentanoic acid + Thiamin diphosphate <=> 2-Methyl-1-hydroxybutyl-ThPP + CO2 (R07603, EC 1.2.4.4). Catalysed by 2-oxoisovalerate dehydrogenase E1 component subunit alpha: pdhA, SMD14_15590; 2-oxoisovalerate dehydrogenase E1 component subunit beta: SMD14_07140, SMD14_15585, SMD14_19615; 2-oxoisovalerate dehydrogenase E1 component: SMD14_08845.
* Enzyme N6-(lipoyl)lysine + 2-Methyl-1-hydroxybutyl-ThPP => [Dihydrolipoyllysine-residue (2-methylpropanoyl)transferase] S-(2-methylbutanoyl)dihydrolipoyllysine + Thiamin diphosphate. 2-Methyl-1-hydroxybutyl-ThPP + Enzyme N6-(lipoyl)lysine <=> [Dihydrolipoyllysine-residue (2-methylpropanoyl)transferase] S-(2-methylbutanoyl)dihydrolipoyllysine + Thiamin diphosphate (R07604, EC 1.2.4.4). Catalysed by 2-oxoisovalerate dehydrogenase E1 component subunit alpha: pdhA, SMD14_15590; 2-oxoisovalerate dehydrogenase E1 component subunit beta: SMD14_07140, SMD14_15585, SMD14_19615; 2-oxoisovalerate dehydrogenase E1 component: SMD14_08845.
* [Dihydrolipoyllysine-residue (2-methylpropanoyl)transferase] S-(2-methylbutanoyl)dihydrolipoyllysine => (S)-2-Methylbutanoyl-CoA + Enzyme N6-(dihydrolipoyl)lysine. (S)-2-Methylbutanoyl-CoA + Enzyme N6-(dihydrolipoyl)lysine <=> CoA + [Dihydrolipoyllysine-residue (2-methylpropanoyl)transferase] S-(2-methylbutanoyl)dihydrolipoyllysine (R03174, EC 2.3.1.168). Catalysed by 2-oxoisovalerate dehydrogenase E2 component (dihydrolipoyl transacylase): SMD14_07145, SMD14_15580, SMD14_19610.
* (S)-2-Methylbutanoyl-CoA => 2-Methylbut-2-enoyl-CoA. (S)-2-Methylbutanoyl-CoA + Acceptor <=> 2-Methylbut-2-enoyl-CoA + Reduced acceptor (R03172, EC 1.3.8.5, 1.3.8.7). Catalysed by acyl-CoA dehydrogenase: SMD14_09315; short-chain 2-methylacyl-CoA dehydrogenase: SMD14_07165.
* 2-Methylbut-2-enoyl-CoA => (2S,3S)-3-Hydroxy-2-methylbutanoyl-CoA. (2S,3S)-3-Hydroxy-2-methylbutanoyl-CoA <=> 2-Methylbut-2-enoyl-CoA + H2O (R04204, EC 4.2.1.17). Catalysed by enoyl-CoA hydratase: SMD14_00410, SMD14_02685.
* 2-Methylacetoacetyl-CoA => Propanoyl-CoA + Acetyl-CoA. Propanoyl-CoA + Acetyl-CoA <=> CoA + 2-Methylacetoacetyl-CoA (R00927, EC 2.3.1.16). Catalysed by acetyl-CoA acyltransferase: SMD14_00390, SMD14_08425.
* Acetyl-CoA <=> Acetoacetyl-CoA. 2 Acetyl-CoA <=> CoA + Acetoacetyl-CoA (R00238, EC 2.3.1.16, 2.3.1.9). Catalysed by acetyl-CoA C-acetyltransferase: SMD14_02740, SMD14_09905, SMD14_10060, SMD14_14575; acetyl-CoA acyltransferase: SMD14_00390, SMD14_08425.
* [Dihydrolipoyllysine-residue (2-methylpropanoyl)transferase] S-(2-methylpropanoyl)dihydrolipoyllysine => 2-Methylpropanoyl-CoA + Enzyme N6-(dihydrolipoyl)lysine. 2-Methylpropanoyl-CoA + Enzyme N6-(dihydrolipoyl)lysine <=> CoA + [Dihydrolipoyllysine-residue (2-methylpropanoyl)transferase] S-(2-methylpropanoyl)dihydrolipoyllysine (R02662, EC 2.3.1.168). Catalysed by 2-oxoisovalerate dehydrogenase E2 component (dihydrolipoyl transacylase): SMD14_07145, SMD14_15580, SMD14_19610.
* 2-Methylpropanoyl-CoA => 2-Methylprop-2-enoyl-CoA. 2-Methylpropanoyl-CoA + Acceptor <=> 2-Methylprop-2-enoyl-CoA + Reduced acceptor (R02661, EC 1.3.8.5, 1.3.8.7). Catalysed by acyl-CoA dehydrogenase: SMD14_09315; short-chain 2-methylacyl-CoA dehydrogenase: SMD14_07165.
* 2-Methylprop-2-enoyl-CoA => (S)-3-Hydroxyisobutyryl-CoA. 2-Methylprop-2-enoyl-CoA + H2O <=> (S)-3-Hydroxyisobutyryl-CoA (R04224, EC 4.2.1.17). Catalysed by enoyl-CoA hydratase: SMD14_00410, SMD14_02685.
* (S)-3-Hydroxyisobutyrate <=> (S)-Methylmalonate semialdehyde. (S)-3-Hydroxyisobutyrate + NAD+ <=> (S)-Methylmalonate semialdehyde + NADH + H+ (R05066, EC 1.1.1.31). Catalysed by 3-hydroxyisobutyrate dehydrogenase: SMD14_00365, SMD14_02100, mmsB (SMD14_02680), mmsB (SMD14_06920).
* (S)-Methylmalonate semialdehyde => Methylmalonate. (S)-Methylmalonate semialdehyde + NAD+ + H2O <=> Methylmalonate + NADH + H+ (R03869, EC 1.2.1.3). Catalysed by aldehyde dehydrogenase (NAD+): SMD14_00330, SMD14_09275.
* 3-Methylcrotonyl-CoA <=> 3-Hydroxyisovaleryl-CoA. 3-Hydroxyisovaleryl-CoA <=> 3-Methylcrotonyl-CoA + H2O (R04137, EC 4.2.1.17). Catalysed by enoyl-CoA hydratase: SMD14_00410, SMD14_02685.
* Acetoacetate <=> Acetoacetyl-CoA. Succinyl-CoA + Acetoacetate <=> Succinate + Acetoacetyl-CoA (R00410, EC 2.8.3.5). Catalysed by 3-oxoacid CoA-transferase subunit A: SMD14_02750, SMD14_07170; 3-oxoacid CoA-transferase subunit B: SMD14_02745, SMD14_07175.
* L-Valine <=> 3-Methyl-2-oxobutanoic acid. L-Valine + 2-Oxoglutarate <=> 3-Methyl-2-oxobutanoic acid + L-Glutamate (R01214, EC 2.6.1.42). Catalysed by branched-chain amino acid aminotransferase: SMD14_12275.
* 2-Methyl-3-oxopropanoate => Propanoyl-CoA. 2-Methyl-3-oxopropanoate + CoA + NAD+ <=> Propanoyl-CoA + CO2 + NADH + H+ (R00922, EC 1.2.1.27). Catalysed by malonate-semialdehyde dehydrogenase (acetylating) / methylmalonate-semialdehyde dehydrogenase: SMD14_02670, SMD14_04235, SMD14_06925, SMD14_20135.
* L-Isoleucine <=> (S)-3-Methyl-2-oxopentanoic acid. L-Isoleucine + 2-Oxoglutarate <=> (S)-3-Methyl-2-oxopentanoic acid + L-Glutamate (R02199, EC 2.6.1.42). Catalysed by branched-chain amino acid aminotransferase: SMD14_12275.
* L-3-Aminoisobutanoate <=> (S)-Methylmalonate semialdehyde. L-3-Aminoisobutanoate + 2-Oxoglutarate <=> (S)-Methylmalonate semialdehyde + L-Glutamate (R04188, EC 2.6.1.22). Catalysed by 4-aminobutyrate aminotransferase / (S)-3-amino-2-methylpropionate transaminase / 5-aminovalerate transaminase: gabT (SMD14_15105).
